Organism: Enterovibrio nigricans DSM 22720. Proteins placed by automatic annotation (unreviewed entries).

Sub-pathway: iminoaspartate from L-aspartate (oxidase route)
Step 1 of 1: L-aspartate oxidase (EC 1.4.3.16). Genes: SAMN02745132_00382 (A0A1T4TYZ9)
  L-aspartate + O2 = iminosuccinate + H2O2 [RHEA:25876]

Sub-pathway: nicotinate D-ribonucleotide from nicotinate
Step 1 of 1: nicotinate phosphoribosyltransferase (EC 6.3.4.21). Genes: pncB (SAMN02745132_01987, A0A1T4ULL1)
  5-phospho-alpha-D-ribose 1-diphosphate + nicotinate + ATP + H2O = nicotinate beta-D-ribonucleotide + ADP + phosphate + diphosphate [RHEA:36163]

Sub-pathway: deamido-NAD(+) from nicotinate D-ribonucleotide
Step 1 of 1: nicotinate-nucleotide adenylyltransferase (EC 2.7.7.18). Genes: SAMN02745132_03247 (A0A1T4V5B3)
  nicotinate beta-D-ribonucleotide + ATP + H(+) = deamido-NAD(+) + diphosphate [RHEA:22860]

Sub-pathway: NAD(+) from deamido-NAD(+) (ammonia route)
Step 1 of 1: NAD(+) synthase (EC 6.3.1.5). Genes: nadE (SAMN02745132_03248, A0A1T4V6I4)
  deamido-NAD(+) + NH4(+) + ATP = AMP + diphosphate + NAD(+) + H(+) [RHEA:21188]

Sub-pathway: quinolinate from iminoaspartate
Step 1 of 1: quinolinate synthase (EC 2.5.1.72). Genes: nadA (SAMN02745132_01859, A0A1T4UJB1)
  iminosuccinate + dihydroxyacetone phosphate = quinolinate + phosphate + 2 H2O + H(+) [RHEA:25888]

Not placed at a step:
Other members. Genes: SAMN02745132_00282 (A0A1T4TXC6)

Pathway: NAD(+) biosynthesis (cofactor biosynthesis) in Enterovibrio nigricans DSM 22720.
